Lipoprotein biosynthesis (signal peptide cleavage) in Parvularcula marina

Class: Protein modification. Proteins placed by automatic annotation (unreviewed entries).

Other members. Genes: lspA (DX908_10465, A0A371RLV4)
